# Taurine and hypotaurine metabolism - Microbacterium azadirachtae
KEGG pathway maza00430
Organism: Microbacterium azadirachtae (Prokaryotes > Bacteria > Actinomycetota > Microbacterium)
Genes are placed on KEGG's reference pathway by orthology. The organism may not use every step.
Class: Metabolism > Metabolism of other amino acids

Phosphate acetyltransferase-acetate kinase pathway, acetyl-CoA => acetate (module M00579, complete in this genome):
1. Acetyl-CoA <=> Acetyl phosphate. Acetyl-CoA + Orthophosphate <=> CoA + Acetyl phosphate (R00230, EC 2.3.1.8). Catalysed by phosphate acetyltransferase: pta (NFX31_09015).
2. Acetyl phosphate <=> Acetate. ATP + Acetate <=> ADP + Acetyl phosphate (R00315, EC 2.7.2.1). Catalysed by acetate kinase: NFX31_09010.

Further reactions:
2-Oxoglutarate + Taurine => L-Glutamate + Sulfoacetaldehyde. Taurine + 2-Oxoglutarate <=> Sulfoacetaldehyde + L-Glutamate (R01684, EC 2.6.1.55). Catalysed by taurine---2-oxoglutarate transaminase: NFX31_00720.
L-Glutamate => 2-Oxoglutarate. L-Glutamate + NAD+ + H2O <=> 2-Oxoglutarate + Ammonia + NADH + H+ (R00243, EC 1.4.1.2). Catalysed by glutamate dehydrogenase: NFX31_01335.
L-Alanine <=> Pyruvate. L-Alanine + NAD+ + H2O <=> Pyruvate + Ammonia + NADH + H+ (R00396, EC 1.4.1.1). Catalysed by alanine dehydrogenase: ald (NFX31_10770).

Modules complete in this genome:
Phosphate acetyltransferase-acetate kinase pathway, acetyl-CoA => acetate (M00579)
